A KEGG organism pathway
Organism: Fervidobacterium islandicum (Prokaryotes > Bacteria > Thermotogota > Fervidobacterium)
The steps and any description are KEGG's general ones. This genome's genes are matched to them by orthology.

## Reactions
  D-Ribulose 5-phosphate <=> D-Xylulose 5-phosphate (R01529, EC 5.1.3.1). Catalysed by ribulose-phosphate 3-epimerase: rpe (NA23_05490).
  D-Ribitol 5-phosphate <=> D-Ribulose 5-phosphate. D-Ribitol 5-phosphate + NADP+ <=> D-Ribulose 5-phosphate + NADPH + H+ (R01525, EC 1.1.1.405). Catalysed by ribitol-5-phosphate 2-dehydrogenase (NADP+) / D-ribitol-5-phosphate cytidylyltransferase: ispD (NA23_00555).
  D-Ribulose 1-phosphate <=> Glycerone phosphate + Glycolaldehyde (R12696, EC 4.1.2.17). Catalysed by L-fuculose-phosphate aldolase: NA23_04135.
  D-Ribitol 5-phosphate <=> CDP-ribitol. CTP + D-Ribitol 5-phosphate <=> Diphosphate + CDP-ribitol (R02921, EC 2.7.7.40). Catalysed by D-ribitol-5-phosphate cytidylyltransferase: NA23_03290; ribitol-5-phosphate 2-dehydrogenase (NADP+) / D-ribitol-5-phosphate cytidylyltransferase: ispD.

This pathway is Pentose and glucuronate interconversions - Fervidobacterium islandicum.
KEGG pathway fia00040
Class: Metabolism > Carbohydrate metabolism
